Organism: Ictidomys tridecemlineatus
Source: Rat Genome Database Pathway Ontology annotations
Evidence codes: ISO sequence orthology

Genes annotated directly (5):
- Slc20a1 (solute carrier family 20 member 1): ISO PMID:21778753
- Slc20a2 (solute carrier family 20 member 2): ISO PMID:21778753
- Slc34a3 (solute carrier family 34 member 3): ISO PMID:21778753
- Slc34a2 (solute carrier family 34 member 2): ISO PMID:21778753
- Slc34a1 (solute carrier family 34 member 1): ISO PMID:21778753

Pathway: phosphate transport pathway
The pathway that assures the proper transport of phosphate in the body. The kidney plays a major role in the filtration and reabsorption of phosphate while bone is a principal form of storage. Several types of sodium phosphate cotransporters are involved; the role of type 2 and 3 has been established. Renal phosphate transport is under the control of parathyroid hormone (PTH) and fibroblast growth factor 23 (FGF23) signaling.
Identifier: PW:0001183
Parent terms: is a transport pathway; part of phosphate homeostasis pathway
